Pathway: Galactose metabolism - Kryptolebias marmoratus (mangrove rivulus)
KEGG pathway kmr00052
Organism: Kryptolebias marmoratus (mangrove rivulus) (Eukaryotes > Animals > Fishes > other Teleostei)
Genes are placed on KEGG's reference pathway by orthology. The organism may not use every step.
Class: Metabolism > Carbohydrate metabolism

## Galactose degradation, Leloir pathway, galactose => alpha-D-glucose-1P (module M00632, complete in this genome)
1) D-Galactose <=> alpha-D-Galactose (R10619, EC 5.1.3.3). Catalysed by aldose 1-epimerase: galm (108242788).
2) alpha-D-Galactose => alpha-D-Galactose 1-phosphate. ATP + alpha-D-Galactose <=> ADP + alpha-D-Galactose 1-phosphate (R01092, EC 2.7.1.6). Catalysed by galactokinase: galk1 (108248855).
3) alpha-D-Galactose 1-phosphate + UDP-glucose <=> UDP-alpha-D-galactose + D-Glucose 1-phosphate. UDP-glucose + alpha-D-Galactose 1-phosphate <=> D-Glucose 1-phosphate + UDP-alpha-D-galactose (R00955, EC 2.7.7.12). Catalysed by UDPglucose--hexose-1-phosphate uridylyltransferase: galt (108232599).
4) UDP-alpha-D-galactose <=> UDP-glucose. UDP-glucose <=> UDP-alpha-D-galactose (R00291, EC 5.1.3.2). Catalysed by UDP-glucose 4-epimerase: gale (108233415).

## Further reactions
- D-Galactose <=> Galactitol. D-Galactose + NADH + H+ <=> Galactitol + NAD+ (R01093, EC 1.1.1.21). Catalysed by aldehyde reductase: 108240995.
- D-Tagatose 6-phosphate <=> D-Tagatose 1,6-bisphosphate. D-Tagatose 6-phosphate + ATP <=> D-Tagatose 1,6-bisphosphate + ADP (R03236, EC 2.7.1.11). Catalysed by 6-phosphofructokinase 1: pfkmb (108235781), pfkla (108240770), 108243848, 108244612, pfkpa (108247344).
- D-Tagatose 6-phosphate <=> D-Tagatose 1,6-bisphosphate. CTP + D-Tagatose 6-phosphate <=> CDP + D-Tagatose 1,6-bisphosphate (R03237, EC 2.7.1.11). Catalysed by 6-phosphofructokinase 1: pfkmb, pfkla, 108243848, 108244612, pfkpa.
- D-Tagatose 6-phosphate <=> D-Tagatose 1,6-bisphosphate. UTP + D-Tagatose 6-phosphate <=> UDP + D-Tagatose 1,6-bisphosphate (R03238, EC 2.7.1.11). Catalysed by 6-phosphofructokinase 1: pfkmb, pfkla, 108243848, 108244612, pfkpa.
- D-Tagatose 6-phosphate <=> D-Tagatose 1,6-bisphosphate. ITP + D-Tagatose 6-phosphate <=> IDP + D-Tagatose 1,6-bisphosphate (R03239, EC 2.7.1.11). Catalysed by 6-phosphofructokinase 1: pfkmb, pfkla, 108243848, 108244612, pfkpa.
- D-Galactose <=> Galactitol. D-Galactose + NADPH + H+ <=> Galactitol + NADP+ (R01095, EC 1.1.1.21). Catalysed by aldehyde reductase: 108240995.
- UDP-alpha-D-galactose => Lactose. UDP-alpha-D-galactose + D-Glucose <=> UDP + Lactose (R00503, EC 2.4.1.22). Catalysed by beta-1,4-galactosyltransferase 1: 108243995, b4galt1l (108248973), 108249546, 108250944; beta-1,4-galactosyltransferase 2: b4galt2 (108241697).
- Lactose => alpha-D-Glucose + D-Galactose. Lactose + H2O <=> alpha-D-Glucose + D-Galactose (R01678, EC 3.2.1.23). Catalysed by beta-galactosidase: glb1 (108231869).
- alpha-D-Glucose <=> alpha-D-Glucose 6-phosphate. ATP + alpha-D-Glucose <=> ADP + alpha-D-Glucose 6-phosphate (R01786, EC 2.7.1.1, 2.7.1.2). Catalysed by hexokinase: 108228271, 108228305, hk2 (108235004), hk1 (108237405), 108237421, 108245317; glucokinase: gck (108233647).
- alpha-D-Glucose 6-phosphate <=> alpha-D-Glucose. alpha-D-Glucose 6-phosphate + H2O <=> alpha-D-Glucose + Orthophosphate (R01788, EC 3.1.3.9). Catalysed by glucose-6-phosphatase: 108240742, g6pc1a.1 (108246067), g6pc1a.2 (108246197), g6pc3 (108246894).
- alpha-D-Galactosyl-(1->3)-1D-myo-inositol <=> D-Galactose + myo-Inositol. alpha-D-Galactosyl-(1->3)-1D-myo-inositol + H2O <=> myo-Inositol + D-Galactose (R01194, EC 3.2.1.22). Catalysed by alpha-galactosidase: gla (108231387).
- Raffinose => Sucrose. Raffinose + H2O <=> D-Galactose + Sucrose (R01103, EC 3.2.1.22). Catalysed by alpha-galactosidase: gla.
- Sucrose => D-Glucose + D-Fructose. Sucrose + H2O <=> D-Fructose + D-Glucose (R00801, EC 3.2.1.20). Catalysed by maltase-glucoamylase: 108240478, 108240540; lysosomal alpha-glucosidase: gaa2 (108231909), gaa (108239235); neutral alpha-glucosidase C: ganc (108234547).
- Melibiose => D-Galactose + D-Glucose. Melibiose + H2O <=> D-Galactose + D-Glucose (R01101, EC 3.2.1.22). Catalysed by alpha-galactosidase: gla.
- Stachyose => D-Galactose + Raffinose. Stachyose + H2O <=> Raffinose + D-Galactose (R03634, EC 3.2.1.22). Catalysed by alpha-galactosidase: gla.
- D-Gal alpha 1->6D-Gal alpha 1->6D-Glucose => Melibiose + D-Galactose. D-Gal alpha 1->6D-Gal alpha 1->6D-Glucose + H2O <=> D-Galactose + Melibiose (R05549, EC 3.2.1.22). Catalysed by alpha-galactosidase: gla.
- D-Glucose 1-phosphate <=> UDP-glucose. UTP + D-Glucose 1-phosphate <=> Diphosphate + UDP-glucose (R00289, EC 2.7.7.9). Catalysed by UTP--glucose-1-phosphate uridylyltransferase: ugp2b (108245623), 108247106.
- D-Glucose 1-phosphate <=> alpha-D-Glucose 6-phosphate (R00959, EC 5.4.2.2). Catalysed by phosphoglucomutase: 108238311, pgm1 (108238451); phosphoglucomutase / phosphopentomutase: pgm2 (108231806).
- 3-beta-D-Galactosyl-sn-glycerol <=> Glycerol + D-Galactose. 3-beta-D-Galactosyl-sn-glycerol + H2O <=> D-Galactose + Glycerol (R01104, EC 3.2.1.22). Catalysed by alpha-galactosidase: gla.
- Epimelibiose <=> D-Mannose + D-Galactose. Epimelibiose + H2O <=> D-Mannose + D-Galactose (R01329, EC 3.2.1.22). Catalysed by alpha-galactosidase: gla.
- Melibiitol <=> D-Sorbitol + D-Galactose. Melibiitol + H2O <=> D-Sorbitol + D-Galactose (R02926, EC 3.2.1.22). Catalysed by alpha-galactosidase: gla.

## Modules complete in this genome
- Galactose degradation, Leloir pathway, galactose => alpha-D-glucose-1P (M00632)
- UDP-Gal biosynthesis, Gal => UDP-Gal (M00554)
